Fatty acid metabolism in Anopheles minimus

Class: Lipid metabolism. Proteins placed by automatic annotation (unreviewed entries).

Other members. Genes: AMIN009453 (A0A182WGF5)
